Ganglio series sphingolipid metabolism
Organism: Sus scrofa. WikiPathways WP5299.
This pathway was inferred from Homo sapiens pathway WP5299.gpml (WP5299_r141743) with a 100.0% conversion rate.
Classified as: ganglioside metabolic pathway; lipid metabolic pathway; sphingolipid metabolic pathway

Ganglio- series of glycosphingolipids, biosynthesis

Steps of the pathway (the order is not curated; it follows the arrows of the diagram):
1. LacCer => GA2 (catalysed by B4GALNT1; Rhea 47565; EC:2.4.1.92)
2. LacCer => GM3 (catalysed by ST3GAL5; Rhea 18418; EC:2.4.3.9)
3. GA2 => GM2a
4. GA2 => LacCer (Rhea 48453)
5. GA2 => GA1/ Asialo-GM1 (catalysed by B3GALT4; Rhea 41961; EC:2.4.1.62; PMID 9582303)
6. GA1/ Asialo-GM1 => GM1b (catalysed by (ST3GAL2, ST3GAL1, ST3GAL4); Rhea 47561; EC:2.4.3.2)
7. GM1b => GD1c (catalysed by (ST8SIA1, ST8SIA5); Rhea 47577)
8. GM3 => LacCer (catalysed by (NEU4, NEU3); Rhea 47901; EC:3.2.1.18)
9. GM3 => GM2 (catalysed by B4GALNT1; Rhea 12589; EC:2.4.1.92)
10. GM3 => GD3 (catalysed by ST8SIA6; Rhea 48289)
11. GM2 => GM3 (catalysed by (HEXB, HEXA); Rhea 47941; EC:3.2.1.52)
12. GM2 => GM1 (catalysed by B3GALT4; Rhea 16774; EC:2.4.1.62)
13. GM1 => GD1a (catalysed by (ST3GAL2, ST3GAL1, ST3GAL4); Rhea 18022; EC:2.4.3.2)
14. GD1a => GT1a (catalysed by (ST8SIA1, ST8SIA5); Rhea 41769)
15. GD3 => GM3 (catalysed by (NEU4, NEU3); Rhea 48125; EC:3.2.1.18)
16. GD3 => GD2 (catalysed by B4GALNT1; Rhea 43273; EC:2.4.1.92)
17. GD3 => GT3 (catalysed by (ST8SIA1, ST8SIA5); Rhea 41765; PMID 8631981)
18. GD2 => GD1b (catalysed by B3GALT4; Rhea 47569; EC:2.4.1.62)
19. GD1b => GT1b (catalysed by ST3GAL2; Rhea 47573; EC:2.4.3.4)
20. GT1b => GD1b (Rhea 47861)
21. GT1b => GQ1b (catalysed by (ST8SIA1, ST8SIA5); Rhea 41773)
22. GQ1b => GT1b (Rhea 48157)
23. GT3 => GT2 (catalysed by B4GALNT1; Rhea 47581; EC:2.4.1.92)
24. GT2 => GT1c (Rhea 47585)
25. GT1c => GQ1c (catalysed by ST3GAL4; Rhea 47589; EC:2.4.3.2)
26. GQ1c => GT1c (Rhea 48533)
27. GQ1c => GP1c (catalysed by ST8SIA5; Rhea 47593)
28. GP1c => GQ1c (Rhea 48529)

Gene products (13): HEXB, HEXA, ST8SIA1, ST8SIA6, B3GALT4, ST3GAL2, ST8SIA5, ST3GAL4, B4GALNT1, NEU4, NEU3, ST3GAL5, ST3GAL1

Small molecules: GD3, GM2, GA2, GP1c, GQ1b, GT1c, GM1b, GM3, GT2, GT1a, GM1, GD1c, GQ1c, GD1a, GD2, GM2a, GA1/ Asialo-GM1, GT3, LacCer, GD1b, GT1b

Literature for components:
- NEU4: PMID 15847605
References:
- Yamaguchi K et al. (2005) Evidence for mitochondrial localization of a novel human sialidase (NEU4). Biochem J. PMID 15847605
- Inokuchi, J-I et al. (2014) Map 3: Biosynthetic Pathways of Glycosphingolipids https://doi.org/10.1007/978-4-431-54240-7_162. DOI 10.1007/978-4-431-54240-7_162
- Nakayama J et al. (1996) Expression cloning of a human GT3 synthase. GD3 AND GT3 are synthesized by a single enzyme. J Biol Chem. PMID 8631981
- Amado M et al. (1998) A family of human beta3-galactosyltransferases. Characterization of four members of a UDP-galactose:beta-N-acetyl-glucosamine/beta-nacetyl-galactosamine beta-1,3-galactosyltransferase family. J Biol Chem. PMID 9582303
- Merril AH Jr (2005) SphinGOMAP--a web-based biosynthetic pathway map of sphingolipids and glycosphingolipids. Glycobiology. PMID 15938018
- Yamashiro S et al. (1995) Substrate specificity of beta 1,4-N-acetylgalactosaminyltransferase in vitro and in cDNA-transfected cells. GM2/GD2 synthase efficiently generates asialo-GM2 in certain cells. J Biol Chem. PMID 7890749